Alternate Carbon Metabolism in Hymenobacter roseosalivarius DSM 11622
Subsystem of EMBL GEMs Hymenobacter roseosalivarius DSM 11622, a genome-scale metabolic model of Hymenobacter roseosalivarius DSM 11622. It holds 90 reactions and 76 genes.
The model file names no subsystems; reactions are grouped by the subsystem or pathway that their identifiers have in BiGG, VMH, KEGG or MetaCyc, so a group may be only a fragment of its pathway.

1. 5-dehydro-D-gluconate reductase, EC 1.1.1.69
   5-Dehydro-D-gluconate + H+ + NADPH ⇌ D-Gluconate + NADP+  (cytosol)
   Genes: WP_084443292.1 or WP_084443983.1 or WP_084445118.1

2. Gluconokinase, EC 2.7.1.12
   ATP + D-Gluconate → 6-Phospho-D-gluconate + ADP + H+  (cytosol)
   Genes: WP_084447138.1

3. Arabinose-5-phosphate isomerase, EC 5.3.1.13
   D-Ribulose 5-phosphate ⇌ D-Arabinose 5-phosphate  (cytosol)
   Genes: WP_084446283.1

4. N-acetylmuramate 6-phosphate hydrolase, EC 4.2.1.126
   N-acetylmuramate 6-phosphate + H2O → N-Acetyl-D-glucosamine 6-phosphate + D-Lactate  (cytosol)
   Genes: WP_084443948.1

5. N-acetylmannosamine 6-phosphate epimerase, EC 5.1.3.9
   N-Acetyl-D-mannosamine 6-phosphate ⇌ N-Acetyl-D-glucosamine 6-phosphate  (cytosol)

6. N-Acetylneuraminate lyase, EC 4.1.3.3
   N-Acetylneuraminate → N-Acetyl-D-mannosamine + Pyruvate  (cytosol)

7. N-acetyl-D-mannosamine kinase, EC 2.7.1.60
   N-Acetyl-D-mannosamine + ATP → N-Acetyl-D-mannosamine 6-phosphate + ADP + H+  (cytosol)

8. 2-dehydro-3-deoxy-6-phosphogalactonate aldolase, EC 4.1.2.55
   2-Dehydro-3-deoxy-D-galactonate 6-phosphate ⇌ Glyceraldehyde 3-phosphate + Pyruvate  (cytosol)

9. Tagatose-bisphosphate aldolase, EC 4.1.2.40
   D-Tagatose 1,6-biphosphate ⇌ Dihydroxyacetone phosphate + Glyceraldehyde 3-phosphate  (cytosol)

10. Glycerol-3-phosphate dehydrogenase (NADP), EC 1.1.1.94
   Glycerol 3-phosphate + NADP+ ⇌ Dihydroxyacetone phosphate + H+ + NADPH  (cytosol)
   Genes: WP_084447162.1

11. Aldehyde dehydrogenase (propanal, NADP)
   H2O + NADP+ + Propanal → 2 H+ + NADPH + Propionate (n-C3:0)  (cytosol)
   Genes: WP_084444281.1

12. Acetate-CoA ligase (ADP-forming), EC 6.2.1.13
   ATP + CoA + Propionate (n-C3:0) → ADP + Phosphate + Propanoyl-CoA  (cytosol)
   Genes: WP_084447596.1

13. Pyruvate synthase
   2-Oxobutanoate + CoA + Ferredoxin (oxidized form 4:2) ⇌ CO2 + H+ + Propanoyl-CoA + Ferredoxin (reduced form 4:2)  (cytosol)

14. Butyraldehyde:ferredoxin oxidoreductase
   Butanal + H2O + Ferredoxin (oxidized form 4:2) ⇌ Butyrate (n-C4:0) + 3 H+ + Ferredoxin (reduced form 4:2)  (cytosol)

15. Phosphate acetyltransferase, EC 2.3.1.8
   Phosphate + Propanoyl-CoA → CoA + Propanoyl phosphate  (cytosol)
   Genes: WP_084445014.1

16. Propionate kinase, EC 2.7.2.15
   ADP + Propanoyl phosphate ⇌ ATP + Propionate (n-C3:0)  (cytosol)
   Genes: WP_084445010.1

17. Allantoate amidohydrolase, EC 3.5.3.9
   Allantoate + 2 H+ + 2 H2O → CO2 + 2 Ammonium + (-)-Ureidoglycolate  (cytosol)
   Genes: WP_084444238.1

18. Altronate hydrolase, EC 4.2.1.7
   D-Altronate → 2-Dehydro-3-deoxy-D-gluconate + H2O  (cytosol)
   Genes: WP_084446945.1

19. 2-dehydro-3-deoxygluconokinase, EC 2.7.1.45
   2-Dehydro-3-deoxy-D-gluconate + ATP → 2-Dehydro-3-deoxy-D-gluconate 6-phosphate + ADP + H+  (cytosol)
   Genes: WP_084446947.1

20. L-fucose isomerase, EC 5.3.1.3
   D Arabinose ⇌ D-Ribulose  (cytosol)
   Genes: WP_084445907.1

21. L-arabinose isomerase, EC 5.3.1.4
   L-Arabinose ⇌ L-Ribulose  (cytosol)
   Genes: WP_084447910.1

22. L-ribulokinase (L-ribulose), EC 2.7.1.16
   ATP + L-Ribulose → ADP + H+ + L-Ribulose 5-phosphate  (cytosol)
   Genes: WP_084447908.1

23. L-ribulose-phosphate 4-epimerase, EC 5.1.3.4
   L-Ribulose 5-phosphate ⇌ D-Xylulose 5-phosphate  (cytosol)
   Genes: WP_084447909.1

24. 3,5-cyclic-nucleotide phosphodiesterase
   H2O + Cyclic diguanosine monophosphate → H+ + 5-Phosphoguanylyl(3->5)guanosine  (cytosol)
   Genes: WP_084444177.1 or WP_084444575.1 or WP_084446598.1 or WP_084447885.1

25. Fatty acid oxidation (Butanoyl-CoA )
   Butanoyl-CoA + FAD + H2O + NAD+ → Acetoacetyl-CoA + FADH2 + H+ + NADH  (cytosol)

26. Glucosamine-6-phosphate deaminase, EC 3.5.99.6
   D-Glucosamine 6-phosphate + H2O → D-Fructose 6-phosphate + Ammonium  (cytosol)
   Genes: WP_084443430.1

27. Mannose-6-phosphate isomerase, EC 5.3.1.8
   D-Mannose 6-phosphate ⇌ D-Fructose 6-phosphate  (cytosol)
   Genes: WP_084444866.1

28. Galactonate dehydratase, EC 4.2.1.6
   D-Galactonate → 2-Dehydro-3-deoxy-D-galactonate + H2O  (cytosol)
   Genes: WP_084443304.1

29. 2-dehydro-3-deoxygalactonokinase, EC 2.7.1.58
   2-Dehydro-3-deoxy-D-galactonate + ATP → 2-Dehydro-3-deoxy-D-galactonate 6-phosphate + ADP + H+  (cytosol)
   Genes: WP_084443303.1

30. A-galactosidase (melibiose), EC 3.2.1.22
   H2O + Melibiose → D-Galactose + D-Glucose  (cytosol)
   Genes: WP_084443655.1 or WP_084446627.1

31. Galactokinase, EC 2.7.1.6
   ATP + D-Galactose ⇌ ADP + Alpha-D-Galactose 1-phosphate + H+  (cytosol)
   Genes: WP_084444013.1

32. UDPglucose--hexose-1-phosphate uridylyltransferase, EC 2.7.7.12
   Alpha-D-Galactose 1-phosphate + UDPglucose ⇌ D-Glucose 1-phosphate + UDPgalactose  (cytosol)
   Genes: WP_084444012.1

33. Phosphoglucomutase, EC 5.4.2.5
   D-Glucose 1-phosphate ⇌ D-Glucose 6-phosphate  (cytosol)
   Genes: WP_084443670.1 or WP_084444709.1 or WP_084447088.1

34. Alpha,alpha-trehalose-phosphate synthase (UDP-forming), EC 2.4.1.15
   D-Glucose 6-phosphate + UDPglucose → H+ + Alpha,alpha'-Trehalose 6-phosphate + UDP  (cytosol)
   Genes: WP_084447954.1

35. Trehalose-6-phosphate hydrolase, EC 3.2.1.93
   H2O + Alpha,alpha'-Trehalose 6-phosphate → D-Glucose 6-phosphate + D-Glucose  (cytosol)
   Genes: WP_084443733.1 or WP_084444819.1 or WP_084446957.1

36. Xylose isomerase, EC 5.3.1.5
   D-Glucose ⇌ D-Fructose  (cytosol)
   Genes: WP_084443743.1

37. Hexokinase (D-fructose:ATP), EC 2.7.1.4
   ATP + D-Fructose → ADP + D-Fructose 6-phosphate + H+  (cytosol)
   Genes: WP_084444732.1 or WP_084447207.1

38. UDPglucose 4-epimerase, EC 5.1.3.2
   UDPglucose ⇌ UDPgalactose  (cytosol)
   Genes: WP_084443381.1 or WP_084444124.1 or WP_084444786.1 or WP_084445178.1 or WP_084447812.1

39. Glucuronate isomerase (D-glucuronate), EC 5.3.1.12
   D-Glucuronate ⇌ D-Fructuronate  (cytosol)
   Genes: WP_084446946.1

40. Mannonate oxidoreductase, EC 1.1.1.57
   D-Mannonate + NAD+ ⇌ D-Fructuronate + H+ + NADH  (cytosol)

41. Glucuronate isomerase (D-galacturonate), EC 5.3.1.12
   D-Galacturonate ⇌ D-Tagaturonate  (cytosol)
   Genes: WP_084446946.1

42. Tagaturonate reductase, EC 1.1.1.58
   D-Altronate + NAD+ ⇌ H+ + NADH + D-Tagaturonate  (cytosol)
   Genes: WP_084446944.1

43. 3-hydroxyadipyl-CoA dehydrogenase (NAD+), EC 1.1.1.35
   (3S)-3-Hydroxyadipyl-CoA + NAD+ ⇌ H+ + NADH + 3-Oxoadipyl-CoA  (cytosol)
   Genes: WP_084443448.1 or WP_084445263.1

44. Hexokinase (D-mannose:ATP), EC 2.7.1.7
   ATP + D-Mannose → ADP + H+ + D-Mannose 6-phosphate  (cytosol)
   Genes: WP_084444732.1

45. Phosphomannomutase, EC 5.4.2.8
   D-Mannose 1-phosphate ⇌ D-Mannose 6-phosphate  (cytosol)
   Genes: WP_084443960.1 or WP_084446754.1

46. Hydroxypyruvate isomerase, EC 5.3.1.22
   Hydroxypyruvate ⇌ 2-Hydroxy-3-oxopropanoate  (cytosol)
   Genes: WP_084446837.1

47. Tartronate semialdehyde reductase, EC 1.1.1.60
   2-Hydroxy-3-oxopropanoate + H+ + NADH ⇌ (R)-Glycerate + NAD+  (cytosol)

48. Hydroxypyruvate reductase (NADH), EC 1.1.1.81
   H+ + Hydroxypyruvate + NADH → (R)-Glycerate + NAD+  (cytosol)
   Genes: WP_084446667.1 or WP_084447732.1

49. Ketoinositol reductase
   Myo-Inositol + NADP+ ⇌ H+ + NADPH + 2-Inosose  (cytosol)
   Genes: WP_084443994.1 or WP_084447148.1

50. B-galactosidase, EC 3.2.1.23
   H2O + Lactose → D-Galactose + D-Glucose  (cytosol)
   Genes: WP_084446814.1 or WP_084447060.1 or WP_084447100.1

51. B-galactosidase, EC 3.2.1.23
   H2O + Lactose → D-Galactose + D-Glucose  (periplasm)
   Genes: WP_084444052.1 or WP_084446814.1

52. Lactaldehyde dehydrogenase, EC 1.2.1.22
   H2O + L-Lactaldehyde + NAD+ → 2 H+ + L-Lactate + NADH  (cytosol)
   Genes: WP_084444281.1

53. Lacaldehyde reductase (S-propane-1,2-diol forming), EC 1.1.1.77
   H+ + L-Lactaldehyde + NADH ⇌ (S)-Propane-1,2-diol + NAD+  (cytosol)
   Genes: WP_084445358.1

54. Methylmalonyl-CoA mutase
   Succinyl-CoA → (S)-Methylmalonyl-CoA  (cytosol)
   Genes: WP_084446440.1

55. Methylmalonyl-CoA decarboxylase, EC 4.1.1.9
   H+ + (S)-Methylmalonyl-CoA → CO2 + Propanoyl-CoA  (cytosol)

56. Methylmalonyl-CoA epimerase, EC 5.1.99.1
   (R)-Methylmalonyl-CoA ⇌ (S)-Methylmalonyl-CoA  (cytosol)
   Genes: WP_084446773.1

57. Methylmalonyl-CoA mutase, EC 5.4.99.2
   Succinyl-CoA → (R)-Methylmalonyl-CoA  (cytosol)
   Genes: WP_084443839.1 or WP_084446440.1

58. D-mannonate hydrolyase, EC 4.2.1.8
   D-Mannonate → 2-Dehydro-3-deoxy-D-gluconate + H2O  (cytosol)
   Genes: WP_084443982.1

59. Phosphofructokinase, EC 2.7.1.56
   ATP + D-Tagatose 6-phosphate → ADP + H+ + D-Tagatose 1,6-biphosphate  (cytosol)
   Genes: WP_084444170.1 or WP_084446906.1

60. Phosphoglycolate phosphatase, EC 3.1.3.18
   2-Phosphoglycolate + H2O → Glycolate + Phosphate  (cytosol)
   Genes: WP_084447088.1 or WP_084447611.1

61. Phosphopentomutase 2 (deoxyribose), EC 5.4.2.7
   2-Deoxy-D-ribose 1-phosphate ⇌ 2-Deoxy-D-ribose 5-phosphate  (cytosol)

62. Deoxyribose-phosphate aldolase, EC 4.1.2.4
   2-Deoxy-D-ribose 5-phosphate → Acetaldehyde + Glyceraldehyde 3-phosphate  (cytosol)
   Genes: WP_084446117.1

63. Aldehyde dehydrogenase (acetaldehyde, NAD), EC 1.2.1.5
   Acetaldehyde + H2O + NAD+ → Acetate + 2 H+ + NADH  (cytosol)
   Genes: WP_084444281.1 or WP_084445358.1 or WP_084446134.1

64. Aldehyde dehydrogenase (acetaldehyde, NADP), EC 1.2.1.5
   Acetaldehyde + H2O + NADP+ → Acetate + 2 H+ + NADPH  (cytosol)
   Genes: WP_084444281.1

65. Alpha,alpha-trehalase (periplasm), EC 3.2.1.28
   H2O + Trehalose → 2 D-Glucose  (periplasm)
   Genes: WP_084445020.1

66. Xylose isomerase, EC 5.3.1.5
   D-Xylose ⇌ D-Xylulose  (cytosol)
   Genes: WP_084443743.1

67. Xylulokinase, EC 2.7.1.17
   ATP + D-Xylulose → ADP + H+ + D-Xylulose 5-phosphate  (cytosol)
   Genes: WP_084443742.1 or WP_084447908.1

68. L-xylulokinase, EC 2.7.1.53
   ATP + L-Xylulose → ADP + H+ + L-Xylulose 5-phosphate  (cytosol)
   Genes: WP_084447908.1

69. L-xylulose 5-phosphate 3-epimerase, EC 5.1.3.22
   L-Xylulose 5-phosphate → L-Ribulose 5-phosphate  (cytosol)
   Genes: WP_084447909.1

70. Amylomaltase (maltotriose), EC 2.4.1.25
   Maltose + Maltotriose → D-Glucose + Maltotetraose  (cytosol)
   Genes: WP_084443748.1

71. Amylomaltase (maltotetraose), EC 2.4.1.25
   Maltose + Maltotetraose → D-Glucose + Maltopentaose  (cytosol)
   Genes: WP_084443748.1

72. Amylomaltase (maltopentaose), EC 2.4.1.25
   Maltose + Maltopentaose → D-Glucose + Maltohexaose  (cytosol)
   Genes: WP_084443748.1

73. Amylomaltase (maltohexaose), EC 2.4.1.25
   Maltose + Maltohexaose → D-Glucose + Maltoheptaose  (cytosol)
   Genes: WP_084443748.1

74. Maltodextrin glucosidase (maltoheptaose), EC 3.2.1.20
   H2O + Maltoheptaose → D-Glucose + Maltohexaose  (cytosol)
   Genes: WP_084443655.1 or WP_084446627.1 or WP_084447315.1

75. Maltodextrin glucosidase (maltohexaose), EC 3.2.1.20
   H2O + Maltohexaose → D-Glucose + Maltopentaose  (cytosol)
   Genes: WP_084443655.1 or WP_084446627.1 or WP_084447315.1

76. Maltodextrin glucosidase (maltopentaose), EC 3.2.1.74
   H2O + Maltopentaose → D-Glucose + Maltotetraose  (cytosol)
   Genes: WP_084443655.1 or WP_084446627.1 or WP_084447315.1

77. Maltodextrin glucosidase (maltotetraose)
   H2O + Maltotetraose → D-Glucose + Maltotriose  (cytosol)
   Genes: WP_084443655.1 or WP_084446627.1 or WP_084447315.1

78. Maltodextrin glucosidase (maltotriose), EC 3.2.1.20
   H2O + Maltotriose → D-Glucose + Maltose  (cytosol)
   Genes: WP_084443655.1 or WP_084446627.1 or WP_084447315.1

79. Maltose trehalose isomerase, EC 5.4.99.16
   Trehalose ⇌ Maltose  (cytosol)
   Genes: WP_084444819.1 or WP_084446957.1

80. Maltooligosyltrehalose synthase (maltotetraose)
   Maltotetraose → Maltosyltrehalose  (cytosol)

81. Maltooligosyltrehalose trehalohydrolase (maltosyltrehalose)
   H2O + Maltosyltrehalose → Maltose + Trehalose  (cytosol)
   Genes: WP_084446664.1

82. Alpha,alpha-trehalase, EC 3.2.1.28
   H2O + Trehalose → 2 D-Glucose  (cytosol)
   Genes: WP_084445020.1

83. Maltooligosyltrehalose synthase (maltopentaose)
   Maltopentaose → Maltotriosyltrehalose  (cytosol)

84. Maltooligosyltrehalose trehalohydrolase (maltotriosyltrehalose)
   H2O + Maltotriosyltrehalose → Maltotriose + Trehalose  (cytosol)
   Genes: WP_084446664.1

85. Maltooligosyltrehalose synthase (maltohexaose)
   Maltohexaose → Maltotetraosyltrehalose  (cytosol)

86. Maltooligosyltrehalose trehalohydrolase (maltotetraosyltrehalose)
   H2O + Maltotetraosyltrehalose → Maltotetraose + Trehalose  (cytosol)
   Genes: WP_084446664.1

87. Maltooligosyltrehalose synthase (maltoheptaose)
   Maltoheptaose → Maltopentaosyltrehalose  (cytosol)

88. Maltooligosyltrehalose trehalohydrolase (maltopentaosyltrehalose)
   H2O + Maltopentaosyltrehalose → Maltopentaose + Trehalose  (cytosol)
   Genes: WP_084446664.1

89. Formyl-CoA Transferase, EC 2.8.3.16
   Formyl-CoA + Oxalate ⇌ Formate + Oxalyl-CoA  (cytosol)
   Genes: WP_084443238.1

90. Oxalyl-CoA decarboxylase, EC 4.1.1.8
   H+ + Oxalyl-CoA → CO2 + Formyl-CoA  (cytosol)

Genes: WP_084443292.1, WP_084443983.1, WP_084445118.1, WP_084446283.1, WP_084447596.1, WP_084443948.1, WP_084444281.1, WP_084445358.1, WP_084446134.1, WP_084444238.1, WP_084446945.1, WP_084443748.1, WP_084445907.1, WP_084447910.1, WP_084444177.1, WP_084444575.1, WP_084446598.1, WP_084447885.1, WP_084443303.1, WP_084446947.1, WP_084446117.1, WP_084443238.1, WP_084447162.1, WP_084443430.1, WP_084443304.1, WP_084444013.1, WP_084443655.1, WP_084446627.1, WP_084447138.1, WP_084446946.1, WP_084443448.1, WP_084445263.1, WP_084444732.1, WP_084447207.1, WP_084446837.1, WP_084446667.1, WP_084447732.1, WP_084443994.1, WP_084447148.1, WP_084446814.1, WP_084447060.1, WP_084447100.1, WP_084444052.1, WP_084444866.1, WP_084447315.1, WP_084446773.1, WP_084446440.1, WP_084443839.1, WP_084443982.1, WP_084446664.1, WP_084444819.1, WP_084446957.1, WP_084444170.1, WP_084446906.1, WP_084447088.1, WP_084447611.1, WP_084443670.1, WP_084444709.1, WP_084443960.1, WP_084446754.1, WP_084445010.1, WP_084445014.1, WP_084447908.1, WP_084447909.1, WP_084446944.1, WP_084443733.1, WP_084447954.1, WP_084445020.1, WP_084443381.1, WP_084444124.1, WP_084444786.1, WP_084445178.1, WP_084447812.1, WP_084444012.1, WP_084443743.1, WP_084443742.1